Isoprenoid biosynthesis in Luteithermobacter gelatinilyticus MEBiC09520

Genome GCF_005849285.1 (Alphaproteobacteria); 9 of 18 orthologous groups present.

- GlpA, Glycerol-3-phosphate dehydrogenase (COG0578; EC 1.1.5.3): FE788_RS10210 (WP_138381360.1, 526 aa)
- GpsA, Glycerol-3-phosphate dehydrogenase (COG0240; EC 1.1.1.94): FE788_RS04225 (WP_138379471.1, 364 aa), FE788_RS13605 (WP_210414019.1, 335 aa)
- Dxr, 1-deoxy-D-xylulose 5-phosphate reductoisomerase (COG0743; EC 1.1.1.267): FE788_RS07930 (WP_138380128.1, 393 aa)
- IspA, Geranylgeranyl pyrophosphate synthase (COG0142; EC 2.5.1.10): FE788_RS02590 (WP_210414107.1, 305 aa), FE788_RS10820 (WP_210413907.1, 347 aa)
- IspD, 2-C-methyl-D-erythritol 4-phosphate cytidylyltransferase (COG1211; EC 2.7.7.60): FE788_RS07510 (WP_138380049.1, 387 aa)
- IspE, 4-diphosphocytidyl-2-C-methyl-D-erythritol 2-phosphate synthase (COG1947; EC 2.7.1.148): FE788_RS05070 (WP_138379622.1, 301 aa)
- IspF, 2-C-methyl-D-erythritol 2,4-cyclodiphosphate synthase (COG0245; EC 4.6.1.12): FE788_RS07510 (WP_138380049.1, 387 aa)
- IspG, 4-hydroxy-3-methylbut-2-enyl diphosphate synthase IspG/GcpE (COG0821; EC 1.17.7.1;EC 1.17.7.3): FE788_RS00840 (WP_138378867.1, 377 aa)
- IspH, 4-Hydroxy-3-methylbut-2-enyl diphosphate reductase IspH (COG0761; EC 1.17.7.4): FE788_RS11605 (WP_138380792.1, 316 aa)
Not found in this genome: DAK1 (COG2376), GldA (COG0371), PksG (COG3425), HMG1 (COG1257), ERG12 (COG1577), ERG8 (COG3890), MVD1 (COG3407), Idi (COG1443), LldD (COG1304)
